# Tryptophan metabolism - Silurus meridionalis (southern catfish)
KEGG pathway smeo00380
Organism: Silurus meridionalis (southern catfish) (Eukaryotes > Animals > Fishes > Siluriformes)
Projected from a reference pathway through KEGG orthologs, so not all of it need apply to this organism.
Class: Metabolism > Amino acid metabolism

[Tryptophan metabolism, tryptophan => kynurenine => 2-aminomuconate (module M00038, complete in this genome)]
(1) L-Tryptophan => L-Formylkynurenine. L-Tryptophan + Oxygen <=> L-Formylkynurenine (R00678, EC 1.13.11.11, 1.13.11.52). Catalysed by tryptophan 2,3-dioxygenase: tdo2b (124391238); indoleamine 2,3-dioxygenase: ido1 (124399808).
(2) L-Formylkynurenine => L-Kynurenine. L-Formylkynurenine + H2O <=> Formate + L-Kynurenine (R01959, EC 3.5.1.9). Catalysed by arylformamidase: afmid (124391248).
(3) L-Kynurenine => 3-Hydroxy-L-kynurenine. L-Kynurenine + Oxygen + NADPH + H+ <=> 3-Hydroxy-L-kynurenine + NADP+ + H2O (R01960, EC 1.14.13.9). Catalysed by kynurenine 3-monooxygenase: 124378013.
(4) 3-Hydroxy-L-kynurenine => 3-Hydroxyanthranilate. 3-Hydroxy-L-kynurenine + H2O <=> 3-Hydroxyanthranilate + L-Alanine (R02668, EC 3.7.1.3). Catalysed by kynureninase: kynu (124387582).
(5) 3-Hydroxyanthranilate => 2-Amino-3-carboxymuconate semialdehyde. 3-Hydroxyanthranilate + Oxygen <=> 2-Amino-3-carboxymuconate semialdehyde (R02665, EC 1.13.11.6). Catalysed by 3-hydroxyanthranilate 3,4-dioxygenase: haao (124395005).
(6) 2-Amino-3-carboxymuconate semialdehyde => 2-Aminomuconate semialdehyde. 2-Amino-3-carboxymuconate semialdehyde <=> 2-Aminomuconate semialdehyde + CO2 (R04323, EC 4.1.1.45). Catalysed by aminocarboxymuconate-semialdehyde decarboxylase: acmsd (124382813).
(7) 2-Aminomuconate semialdehyde => 2-Aminomuconate. 2-Aminomuconate semialdehyde + NAD+ + H2O <=> 2-Aminomuconate + H+ + NADH (R03889, EC 1.2.1.32). Catalysed by aminomuconate-semialdehyde dehydrogenase: aldh8a1 (124398720).

[Melatonin biosynthesis, animals, tryptophan => serotonin => melatonin (module M00037, complete in this genome)]
(1) L-Tryptophan => 5-Hydroxy-L-tryptophan. Tetrahydrobiopterin + L-Tryptophan + Oxygen <=> 5-Hydroxy-L-tryptophan + Dihydrobiopterin + H2O (R01814, EC 1.14.16.4). Catalysed by tryptophan 5-monooxygenase: tph1b (124379583), tph1a (124392964), tph2 (124395690).
(2) 5-Hydroxy-L-tryptophan => Serotonin. 5-Hydroxy-L-tryptophan <=> Serotonin + CO2 (R02701, EC 4.1.1.28). Catalysed by aromatic-L-amino-acid/L-tryptophan decarboxylase: ddc (124383760).
(3) Serotonin => N-Acetylserotonin. Acetyl-CoA + Serotonin <=> CoA + N-Acetylserotonin (R02911, EC 2.3.1.87). Catalysed by arylalkylamine N-acetyltransferase: aanat2 (124376137), aanat1 (124383978).
(4) N-Acetylserotonin => Melatonin. S-Adenosyl-L-methionine + N-Acetylserotonin <=> S-Adenosyl-L-homocysteine + Melatonin (R03130, EC 2.1.1.4). Catalysed by acetylserotonin O-methyltransferase: asmt (124379824).

[Further reactions]
- L-Tryptophan => Tryptamine. L-Tryptophan <=> Tryptamine + CO2 (R00685, EC 4.1.1.105, 4.1.1.28). Catalysed by aromatic-L-amino-acid/L-tryptophan decarboxylase: ddc.
- 3-Hydroxyanthranilate => Cinnavalininate. 2 3-Hydroxyanthranilate + 4 Oxygen <=> Cinnavalininate + 2 Superoxide + 2 Hydrogen peroxide + 2 H+ (R02670, EC 1.11.1.6). Catalysed by catalase: cat (124392486).
- Indole-3-acetaldehyde => Indole-3-acetate. Indole-3-acetaldehyde + NAD+ + H2O <=> Indole-3-acetate + NADH + H+ (R02678, EC 1.2.1.3). Catalysed by aldehyde dehydrogenase (NAD+): aldh16a1 (124376849), 124380404, aldh3a1 (124394638), aldh3a2a (124394640), aldh3a2b (124398384); aldehyde dehydrogenase family 9 member A1: aldh9a1b (124387435), aldh9a1a.1 (124400405); aldehyde dehydrogenase family 7 member A1: aldh7a1 (124393925).
- L-Tryptophan => Indolepyruvate. L-Tryptophan + H2O + Oxygen <=> Indolepyruvate + Ammonia + Hydrogen peroxide (R00677, EC 1.4.3.2). Catalysed by L-amino-acid oxidase: il4i1 (124394502).
- L-Formylkynurenine => Formylanthranilate. L-Formylkynurenine + H2O <=> Formylanthranilate + L-Alanine (R03936, EC 3.7.1.3). Catalysed by kynureninase: kynu.
- Formylanthranilate => Anthranilate. Formylanthranilate + H2O <=> Formate + Anthranilate (R00988, EC 3.5.1.9). Catalysed by arylformamidase: afmid.
- L-Kynurenine => Anthranilate. L-Kynurenine + H2O <=> Anthranilate + L-Alanine (R00987, EC 3.7.1.3). Catalysed by kynureninase: kynu.
- L-Kynurenine => 4-(2-Aminophenyl)-2,4-dioxobutanoate. L-Kynurenine + 2-Oxoglutarate <=> 4-(2-Aminophenyl)-2,4-dioxobutanoate + L-Glutamate (R01956, EC 2.6.1.7). Catalysed by kynurenine---oxoglutarate transaminase / cysteine-S-conjugate beta-lyase / glutamine---phenylpyruvate transaminase: 124379187, kyat1 (124379387), 124392173; kynurenine/2-aminoadipate aminotransferase: aadat (124387181).
- 3-Hydroxy-L-kynurenine => 4-(2-Amino-3-hydroxyphenyl)-2,4-dioxobutanoate. 3-Hydroxy-L-kynurenine + 2-Oxoglutarate <=> 4-(2-Amino-3-hydroxyphenyl)-2,4-dioxobutanoate + L-Glutamate (R04171, EC 2.6.1.7). Catalysed by kynurenine---oxoglutarate transaminase / cysteine-S-conjugate beta-lyase / glutamine---phenylpyruvate transaminase: 124379187, kyat1, 124392173; kynurenine/2-aminoadipate aminotransferase: aadat.
- 3-Hydroxykynurenamine => 4,8-Dihydroxyquinoline. 3-Hydroxykynurenamine + Oxygen <=> 4,8-Dihydroxyquinoline + Ammonia + Hydrogen peroxide (R04907, EC 1.4.3.4). Catalysed by monoamine oxidase: maoa (124383047), si:ch211-127i16.2 (124393048).
- 2-Oxoadipate => Glutaryl-CoA. 2-Oxoadipate + CoA + NAD+ <=> Glutaryl-CoA + CO2 + NADH + H+ (R01933, EC 1.2.1.-). Catalysed by dihydrolipoyl dehydrogenase: dldh (124392208); 2-oxoglutarate dehydrogenase E2 component (dihydrolipoamide succinyltransferase): dlst (124389933); 2-oxoadipate dehydrogenase E1 component: dhtkd1 (124392776).
- Glutaryl-CoA => Crotonoyl-CoA. Glutaryl-CoA + Electron-transferring flavoprotein <=> Crotonoyl-CoA + Reduced electron-transferring flavoprotein + CO2 (R02488, EC 1.3.8.6). Catalysed by glutaryl-CoA dehydrogenase: gcdhb (124397250).
- Crotonoyl-CoA => (S)-3-Hydroxybutanoyl-CoA. (S)-3-Hydroxybutanoyl-CoA <=> Crotonoyl-CoA + H2O (R03026, EC 4.2.1.17). Catalysed by enoyl-CoA hydratase: echs1 (124393984); enoyl-CoA hydratase / 3-hydroxyacyl-CoA dehydrogenase / 3,2-trans-enoyl-CoA isomerase: ehhadh (124382620); enoyl-CoA hydratase / long-chain 3-hydroxyacyl-CoA dehydrogenase: hadhaa (124400829).
- (S)-3-Hydroxybutanoyl-CoA => Acetoacetyl-CoA. (S)-3-Hydroxybutanoyl-CoA + NAD+ <=> Acetoacetyl-CoA + NADH + H+ (R01975, EC 1.1.1.35). Catalysed by 3-hydroxyacyl-CoA dehydrogenase: hadh (124378290); enoyl-CoA hydratase / 3-hydroxyacyl-CoA dehydrogenase / 3,2-trans-enoyl-CoA isomerase: ehhadh.
- Acetoacetyl-CoA => Acetyl-CoA. 2 Acetyl-CoA <=> CoA + Acetoacetyl-CoA (R00238, EC 2.3.1.9). Catalysed by acetyl-CoA C-acetyltransferase: acat2 (124377081), acat1 (124393364).
- 5-Hydroxy-L-tryptophan => 5-Hydroxy-N-formylkynurenine. 5-Hydroxy-L-tryptophan + Oxygen <=> 5-Hydroxy-N-formylkynurenine (R02702, EC 1.13.11.52). Catalysed by indoleamine 2,3-dioxygenase: ido1.
- 5-Hydroxy-N-formylkynurenine => 5-Hydroxykynurenine. 5-Hydroxy-N-formylkynurenine + H2O <=> 5-Hydroxykynurenine + Formate (R04911, EC 3.5.1.9). Catalysed by arylformamidase: afmid.
- 5-Hydroxykynurenine => 5-Hydroxykynurenamine. 5-Hydroxykynurenamine + CO2 <=> 5-Hydroxykynurenine (R04909, EC 4.1.1.28). Catalysed by aromatic-L-amino-acid/L-tryptophan decarboxylase: ddc.
- 5-Hydroxykynurenamine => 4,6-Dihydroxyquinoline. 5-Hydroxykynurenamine + H2O + Oxygen <=> 4,6-Dihydroxyquinoline + Ammonia + Hydrogen peroxide + H2O (R04908, EC 1.4.3.4). Catalysed by monoamine oxidase: maoa, si:ch211-127i16.2.
- Serotonin => 5-Hydroxyindoleacetaldehyde. Serotonin + H2O + Oxygen <=> 5-Hydroxyindoleacetaldehyde + Ammonia + Hydrogen peroxide (R02908, EC 1.4.3.4). Catalysed by monoamine oxidase: maoa, si:ch211-127i16.2.
- 5-Hydroxyindoleacetaldehyde => 5-Hydroxyindoleacetate. 5-Hydroxyindoleacetaldehyde + NAD+ + H2O <=> 5-Hydroxyindoleacetate + H+ + NADH (R04903, EC 1.2.1.3). Catalysed by aldehyde dehydrogenase (NAD+): aldh16a1, 124380404, aldh3a1, aldh3a2a, aldh3a2b; aldehyde dehydrogenase family 9 member A1: aldh9a1b, aldh9a1a.1; aldehyde dehydrogenase family 7 member A1: aldh7a1.
- 5-Hydroxyindoleacetate => 5-Methoxyindoleacetate. S-Adenosyl-L-methionine + 5-Hydroxyindoleacetate <=> S-Adenosyl-L-homocysteine + 5-Methoxyindoleacetate (R04905, EC 2.1.1.4). Catalysed by acetylserotonin O-methyltransferase: asmt.
- 5-Hydroxyindoleacetaldehyde => 5-Hydroxyindoleacetate. 5-Hydroxyindoleacetaldehyde + Oxygen + H2O <=> 5-Hydroxyindoleacetate + Hydrogen peroxide (R04904, EC 1.2.3.1). Catalysed by aldehyde oxidase: aox6 (124379761).
- Serotonin => Formyl-5-hydroxykynurenamine. Serotonin + Oxygen <=> Formyl-5-hydroxykynurenamine (R02909, EC 1.13.11.52). Catalysed by indoleamine 2,3-dioxygenase: ido1.
- Melatonin => Formyl-N-acetyl-5-methoxykynurenamine. Melatonin + Oxygen <=> Formyl-N-acetyl-5-methoxykynurenamine (R03628, EC 1.13.11.52). Catalysed by indoleamine 2,3-dioxygenase: ido1.
- Melatonin => 6-Hydroxymelatonin. Melatonin + [Reduced NADPH---hemoprotein reductase] + Oxygen <=> 6-Hydroxymelatonin + [Oxidized NADPH---hemoprotein reductase] + H2O (R03629, EC 1.14.14.1). Catalysed by cytochrome P450 family 1 subfamily B1: cyp1b1 (124378272).
- Tryptamine => Indole-3-acetaldehyde. Tryptamine + H2O + Oxygen <=> Indole-3-acetaldehyde + Ammonia + Hydrogen peroxide (R02173, EC 1.4.3.22, 1.4.3.4). Catalysed by monoamine oxidase: maoa, si:ch211-127i16.2; diamine oxidase: aoc1 (124383752).

[Modules complete in this genome]
- Melatonin biosynthesis, animals, tryptophan => serotonin => melatonin (M00037)
- Tryptophan metabolism, tryptophan => kynurenine => 2-aminomuconate (M00038)
